Organism: Bos mutus. Proteins placed by automatic annotation (unreviewed entries).

Sub-pathway: acetoacetate from (S)-3-hydroxy-3-methylglutaryl-CoA
Step 1 of 1: hydroxymethylglutaryl-CoA lyase (EC 4.1.3.4). Genes: E5288_WYG011334 (A0A6B0R5V4), E5288_WYG016891 (A0A6B0RY98)
  (3S)-3-hydroxy-3-methylglutaryl-CoA = acetoacetate + acetyl-CoA [RHEA:24404]

Pathway: (S)-3-hydroxy-3-methylglutaryl-CoA degradation (metabolic intermediate metabolism) in Bos mutus.
